Enterobactin biosynthesis in Serratia marcescens

Class: Siderophore biosynthesis. Proteins placed by automatic annotation (unreviewed entries).

Member. Genes: pswP (FOT62_27240, Q75PZ2)
  apo-[aryl-carrier protein] + CoA = holo-[aryl-carrier protein] + adenosine 3',5'-bisphosphate + H(+) [RHEA:48404]
  apo-[peptidyl-carrier protein] + CoA = holo-[peptidyl-carrier protein] + adenosine 3',5'-bisphosphate + H(+) [RHEA:46228]
